Solute transport > carrier-mediated transport > MFS superfamily > ATP:ADP antiporter (NTT)
Asparagus officinalis, MapMan bin assignment (PLAZA 5.0)

Identifier: 24.2.2.14
Parent bin: Solute transport > carrier-mediated transport > MFS superfamily

Genes assigned to this bin (1):
- evm.TU.AsparagusV1_01.2091.V1.1
